Organism: Dioscorea dumetorum
Source: MapMan bin assignment (PLAZA 5.0)

Component VPS11 (3):
DDU218G0011, DDU565G0325, DDU219G0021

Component VPS16/VCL1 (1):
DDU314G0399

Component VPS18 (2):
DDU379G0013, DDU049G0441

Component VPS33 (3):
DDU407G0325, DDU372G0014, DDU368G0011

Component VPS39 (1):
DDU049G0312

Component VPS41/VAM2 (2):
DDU335G0007, DDU002G0564

Component VPS3 (1):
DDU556G1382

Component VPS8 (1):
DDU272G0049

MapMan bin: Vesicle trafficking > post-Golgi trafficking > vesicle tethering > HOPS/CORVET tethering complexes
Identifier: 22.3.4.9
Parent bin: Vesicle trafficking > post-Golgi trafficking > vesicle tethering
Child terms with annotated genes: Vesicle trafficking > post-Golgi trafficking > vesicle tethering > HOPS/CORVET tethering complexes > component VPS11 (3); Vesicle trafficking > post-Golgi trafficking > vesicle tethering > HOPS/CORVET tethering complexes > component VPS16/VCL1 (1); Vesicle trafficking > post-Golgi trafficking > vesicle tethering > HOPS/CORVET tethering complexes > component VPS18 (2); Vesicle trafficking > post-Golgi trafficking > vesicle tethering > HOPS/CORVET tethering complexes > component VPS33 (3); Vesicle trafficking > post-Golgi trafficking > vesicle tethering > HOPS/CORVET tethering complexes > HOPS-specific component VPS39 (1); Vesicle trafficking > post-Golgi trafficking > vesicle tethering > HOPS/CORVET tethering complexes > HOPS-specific component VPS41/VAM2 (2); Vesicle trafficking > post-Golgi trafficking > vesicle tethering > HOPS/CORVET tethering complexes > CORVET-specific component VPS3 (1); Vesicle trafficking > post-Golgi trafficking > vesicle tethering > HOPS/CORVET tethering complexes > CORVET-specific component VPS8 (1)
